Protein neddylation in Vanderwaltozyma polyspora DSM 70294

Class: Protein modification. Proteins placed by automatic annotation (unreviewed entries).

Other members. Genes: Kpol_1058p42 (A7TJS6), Kpol_1065p21 (A7TL43)
